Gut microbiome atlas model msp_1828: Phenylalanine metabolism
Organism: unclassified Prevotellaceae (metagenomic species pangenome msp_1828)
5 reactions.
The model file names no subsystems; reactions are grouped by the subsystem or pathway that their identifiers have in BiGG, VMH, KEGG or MetaCyc, so a group may be only a fragment of its pathway.

1. L-Phenylalanine:2-oxoglutarate aminotransferase (rxn00493), EC 2.6.1.1, 2.6.1.1, 2.6.1.9, 2.6.1.5, 2.6.1.57, 2.6.1.58, 2.6.1.9
   2-Oxoglutarate + L-Phenylalanine <-> L-Glutamate + Phenylpyruvate  (cytosol)

2. Phenylpyruvate:oxygen oxidoreductase (hydroxylating,decarboxylating) (rxn00999), EC 1.13.11.27
   O2 + Phenylpyruvate -> CO2 + 2-Hydroxyphenylacetate  (cytosol)

3. S-Adenosyl-L-methionine:caffeoyl-CoA 3-O-methyltransferase (rxn01426), EC 2.1.1.104
   S-Adenosyl-L-methionine + Caffeoyl-CoA -> S-Adenosyl-homocysteine + H+ + Feruloyl-CoA  (cytosol)

4. Phenylpropanoate:NAD+ delta2-oxidoreductase (rxn01610), EC 1.3.1.31
   NADH + H+ + (E)-Cinnamate -> NAD + Phenylpropanoate  (cytosol)

5. Phenylacetate:CoA ligase (rxn01842), EC 6.2.1.30
   ATP + CoA + PACT -> PPi + AMP + Phenylacetyl-CoA  (cytosol)